Urea cycle in Ichthyophthirius multifiliis

Class: Nitrogen metabolism. Proteins placed by automatic annotation (unreviewed entries).

Sub-pathway: L-ornithine and urea from L-arginine
Step 1 of 1: arginase (EC 3.5.3.1). Genes: IMG5_135700 (G0QWW2)
  L-arginine + H2O = urea + L-ornithine [RHEA:20569]
